Organism: Amycolatopsis rifamycinica. Proteins placed by automatic annotation (unreviewed entries).

Sub-pathway: 5-aminolevulinate from L-glutamyl-tRNA(Glu)
Step 1 of 2: glutamyl-tRNA reductase (EC 1.2.1.70). Genes: hemA (DV20_24200, A0A066TX51)
  (S)-4-amino-5-oxopentanoate + tRNA(Glu) + NADP(+) = L-glutamyl-tRNA(Glu) + NADPH + H(+) [RHEA:12344]
Step 2 of 2: glutamate-1-semialdehyde 2,1-aminomutase (EC 5.4.3.8). Genes: hemL (DV20_24130, A0A066U1L8)
  (S)-4-amino-5-oxopentanoate = 5-aminolevulinate [RHEA:14265]

Sub-pathway: 5-aminolevulinate from glycine
Step 1 of 1: 5-aminolevulinate synthase (EC 2.3.1.37). Genes: DV20_41275 (A0A066TMS9)
  succinyl-CoA + glycine + H(+) = 5-aminolevulinate + CO2 + CoA [RHEA:12921]

Sub-pathway: coproporphyrinogen-III from 5-aminolevulinate
Step 1 of 4: porphobilinogen synthase (EC 4.2.1.24). Genes: DV20_24175 (A0A066TX49)
  2 5-aminolevulinate = porphobilinogen + 2 H2O + H(+) [RHEA:24064]
Step 4 of 4: uroporphyrinogen decarboxylase (EC 4.1.1.37). Genes: hemE (DV20_16870, A0A066U5C5)
  uroporphyrinogen III + 4 H(+) = coproporphyrinogen III + 4 CO2 [RHEA:19865]

Pathway: protoporphyrin-IX biosynthesis (porphyrin-containing compound metabolism) in Amycolatopsis rifamycinica.
